Chorismate biosynthesis in Aquimarina brevivitae

Class: Metabolic intermediate biosynthesis. Proteins placed by automatic annotation (unreviewed entries).

Sub-pathway: chorismate from D-erythrose 4-phosphate and phosphoenolpyruvate
Step 3 of 7: 3-dehydroquinate dehydratase (EC 4.2.1.10). Genes: aroQ (EV197_2350, A0A4V2F5R8)
  3-dehydroquinate = 3-dehydroshikimate + H2O [RHEA:21096]
Step 5 of 7: shikimate kinase (EC 2.7.1.71). Genes: aroK (EV197_1788, A0A4Q7P0A6)
  shikimate + ATP = 3-phosphoshikimate + ADP + H(+) [RHEA:13121]
Step 6 of 7: 3-phosphoshikimate 1-carboxyvinyltransferase (EC 2.5.1.19). Genes: aroA (EV197_2843, A0A4Q7NY85)
  3-phosphoshikimate + phosphoenolpyruvate = 5-O-(1-carboxyvinyl)-3-phosphoshikimate + phosphate [RHEA:21256]
Step 7 of 7: chorismate synthase (EC 4.2.3.5). Genes: aroC (EV197_2335, A0A4Q7P1Z1)
  5-O-(1-carboxyvinyl)-3-phosphoshikimate = chorismate + phosphate [RHEA:21020]
